Entner-Doudoroff pathway in Methylobacterium gossipiicola

Class: Carbohydrate metabolism. Proteins placed by automatic annotation (unreviewed entries).

Member: phosphogluconate dehydratase (EC 4.2.1.12). Genes: edd (SAMN05192565_12113, A0A1I2WE80)
  6-phospho-D-gluconate = 2-dehydro-3-deoxy-6-phospho-D-gluconate + H2O [RHEA:17277]
